Organism: Mycobacterium attenuatum. Proteins placed by automatic annotation (unreviewed entries).

Member: 2-phospho-L-lactate transferase (EC 2.7.8.28). Genes: cofD (LAUMK136_01222, A0A498PT38)
  enolpyruvoyl-2-diphospho-5'-guanosine + 7,8-didemethyl-8-hydroxy-5-deazariboflavin = dehydro coenzyme F420-0 + GMP + H(+) [RHEA:27510]
Member: phosphoenolpyruvate guanylyltransferase (EC 2.7.7.105). Genes: cofC (LAUMK136_01675, A0A498PXX8)
  phosphoenolpyruvate + GTP + H(+) = enolpyruvoyl-2-diphospho-5'-guanosine + diphosphate [RHEA:30519]
Member: coenzyme F420-0:L-glutamate ligase (EC 6.3.2.31); coenzyme F420-1:gamma-L-glutamate ligase (EC 6.3.2.34); dehydro coenzyme F420 reductase (EC 1.3.8.17). Genes: fbiB_2 (LAUMK136_01221, A0A498PQT9)
  oxidized coenzyme F420-0 + GTP + L-glutamate = oxidized coenzyme F420-1 + GDP + phosphate + H(+) [RHEA:30555]
  oxidized coenzyme F420-1 + GTP + L-glutamate = oxidized coenzyme F420-2 + GDP + phosphate + H(+) [RHEA:30523]
  oxidized coenzyme F420-0 + FMN + H(+) = dehydro coenzyme F420-0 + FMNH2 [RHEA:60360]
  oxidized coenzyme F420-(gamma-L-Glu)(n) + GTP + L-glutamate = oxidized coenzyme F420-(gamma-L-Glu)(n+1) + GDP + phosphate + H(+) [RHEA:51236]

Pathway: coenzyme F420 biosynthesis (cofactor biosynthesis) in Mycobacterium attenuatum.
